Organism: Homo sapiens

Predicted complexes listed under this subunit:
KLRD1, [this subunit] [hu.MAP3]
OSBPL7, [this subunit] [hu.MAP3]
KLRD1, [this subunit], OSBPL3 [hu.MAP3]

Subunit: OSBPL6